Pathway: Phenylalanine metabolism - Candidatus Vallotiella hemipterorum
KEGG pathway vtr00360
Organism: Candidatus Vallotiella hemipterorum (Prokaryotes > Bacteria > Betaproteobacteria > Vallotiella)
Projected from a reference pathway through KEGG orthologs, so not all of it need apply to this organism.
Class: Metabolism > Amino acid metabolism

[Reactions]
Phenylpyruvate <=> L-Phenylalanine. L-Phenylalanine + 2-Oxoglutarate <=> Phenylpyruvate + L-Glutamate (R00694, EC 2.6.1.57, 2.6.1.9). Catalysed by histidinol-phosphate aminotransferase: hisC1 (MYVALT_E_00450); aromatic-amino-acid transaminase: tyrB (MYVALT_H_00030).
